Corynebacterium glutamicum ATCC 21573
=====================================

Carbohydrate-active enzymes of this genome, by CAZy family (locus or protein name [GenBank protein]).
Taxonomy ID: 1718
Lineage: cellular organisms; Bacteria; Bacillati; Actinomycetota; Actinomycetes; Mycobacteriales; Corynebacteriaceae; Corynebacterium
Glycoside Hydrolases (GH) in 22 proteins; GlycosylTransferases (GT) in 38 proteins; Carbohydrate Esterases (CE) in 4 proteins; Carbohydrate-Binding Modules (CBM) in 2 proteins

GH1
  JJQ73_13440 (fragment) [QYR18990.1]
  JJQ73_13445 (fragment) [QYR17333.1]
GH3
  JJQ73_13495 [QYR17339.1]
GH13
  JJQ73_06380 [QYR18643.1]
  JJQ73_04675 [QYR18347.1]
  JJQ73_09845 (TreY) [QYR16710.1]
  JJQ73_10710 (TreS) [QYR16861.1]
GH15
  JJQ73_10530 [QYR16830.1]
GH32
  JJQ73_05720 [QYR18529.1]
  JJQ73_12505 [QYR17164.1]
GH33
  JJQ73_12535 [QYR17169.1]
GH39
  JJQ73_00195 [QYR17567.1]
GH76
  JJQ73_13060 [QYR17265.1]
GH77
  JJQ73_10680 (MalQ) [QYR16855.1]
GH136
  JJQ73_02995 (fragment) [QYR18059.1]
  JJQ73_03000 [QYR18060.1]
GHnc
  JJQ73_04405 [QYR18301.1]
  JJQ73_04325 [QYR18289.1]
  JJQ73_05045 [QYR18885.1]
  JJQ73_04745 [QYR18358.1]
GT2
  JJQ73_13640 [QYR17368.1]
  JJQ73_01195 [QYR17737.1]
  JJQ73_03910 [QYR18862.1]
  JJQ73_03360 (CrtX) [QYR18123.1]
  JJQ73_01875 [QYR17852.1]
  JJQ73_03010 [QYR18845.1]
  JJQ73_01865 [QYR17850.1]
  JJQ73_07760 [QYR16336.1]
GT4
  JJQ73_00180 [QYR17564.1]
  JJQ73_08660 [QYR16500.1]
  JJQ73_10160 [QYR16767.1]
  JJQ73_13530 [QYR17346.1]
  JJQ73_01990 [QYR17873.1]
  JJQ73_00175 [QYR17563.1]
  JJQ73_02535 [QYR17975.1]
  JJQ73_01995 [QYR17874.1]
  JJQ73_00190 [QYR17566.1]
  JJQ73_02210 (MshA) [QYR17916.1]
  JJQ73_05725 (GlgA) [QYR18530.1]
  JJQ73_00150 [QYR17559.1]
GT4+GT4
  JJQ73_02020 [QYR18837.1]
GT20
  JJQ73_12430 [QYR17150.1]
GT28
  JJQ73_10020 (MurG) [QYR16742.1]
GT35
  JJQ73_06820 [QYR18717.1]
  JJQ73_09670 (GlgP) [QYR16677.1]
GT39
  JJQ73_04680 [QYR18348.1]
GT51
  JJQ73_14050 [QYR17438.1]
  JJQ73_01640 [QYR17810.1]
GT53
  JJQ73_01140 [QYR18829.1]
GT81
  JJQ73_05700 [QYR18892.1]
GT85
  JJQ73_01145 [QYR17728.1]
GT87
  JJQ73_10110 [QYR16758.1]
  JJQ73_10115 [QYR16759.1]
GT87+GT87
  JJQ73_10130 [QYR16762.1]
GT89
  JJQ73_13625 (AftB) [QYR17365.1]
GT119
  JJQ73_10025 [QYR16743.1]
  JJQ73_00305 [QYR17585.1]
GTnc
  JJQ73_02445 [QYR17958.1]
CE1
  JJQ73_13620 [QYR17364.1]
CE9
  JJQ73_12515 [QYR17166.1]
CE14
  JJQ73_05105 (McA) [QYR18423.1]
  JJQ73_05640 (MshB) [QYR18516.1]
CBM48+GH13
  JJQ73_09785 (GlgX) [QYR16700.1]
  JJQ73_09885 (TreZ) [QYR16717.1]